Pathway: ABC transporters - Bradyrhizobium sediminis
KEGG pathway bsei02010
Organism: Bradyrhizobium sediminis (Prokaryotes > Bacteria > Alphaproteobacteria > Bradyrhizobium)
Genes are placed on KEGG's reference pathway by orthology. The organism may not use every step.
Only part of this genome's gene assignments is listed here.
Class: Environmental Information Processing > Membrane transport

## Interactions and regulation (reference wiring, genes placed by orthology)
Sulfate/Thiosulfate is linked to the complex of cysW + cysT (relation type not given).
Orthophosphate is linked to the complex of pstB + pstA + pstC (relation type not given).
Nitrate/Nitrite/Cyanate is linked to the complex of ntrB + KMZ68_08925 [nrtA] (relation type not given).
Orthophosphoric monoester is linked to the complex of phnC + phnE + phnD (relation type not given).
L-Glutamate/L-Aspartate is linked to the complex of KMZ68_22395 [gltJ] + KMZ68_22400 [gltI] (relation type not given).
Molybdate is linked to the complex of modC + modB + modA/KMZ68_12325 [modA] (relation type not given).
L-Amino acid is linked to KMZ68_13460 [aapM] (relation type not given).
Lipoprotein is linked to KMZ68_14895 [lolD] (relation type not given).
Lipopolysaccharide is linked to the complex of lptB + lptG + lptF (relation type not given).
Heme is linked to the complex of ccmA + ccmB (relation type not given).
L-Valine/L-Leucine/L-Isoleucine is linked to the complex of KMZ68_19255 [livH]/KMZ68_20040 [livH] + KMZ68_02670 [livK] group (KMZ68_02670 [livK], KMZ68_04525 [livK], KMZ68_08670 [livK], KMZ68_09425 [livK], KMZ68_17615 [livK], KMZ68_18885 [livK], KMZ68_23705 [livK], KMZ68_23710 [livK]) (relation type not given).
Urea is linked to the complex of urtE + urtD + urtC + urtB + urtA (relation type not given).
sn-Glycerol 3-phosphate is linked to the complex of ugpE + ugpA + ugpB (relation type not given).

## Genes
KMZ68_19255: branched-chain amino acid ABC transporter permease [K01997]
KMZ68_20040: ABC transporter permease [K01997]
KMZ68_02670: ABC transporter substrate-binding protein [K01999]
KMZ68_04525: ABC transporter substrate-binding protein [K01999]
KMZ68_08670: ABC transporter substrate-binding protein [K01999]
KMZ68_09425: ABC transporter substrate-binding protein [K01999]
KMZ68_17615: branched-chain amino acid ABC transporter substrate-binding protein [K01999]
KMZ68_18885: ABC transporter substrate-binding protein [K01999]
KMZ68_23705: ABC transporter substrate-binding protein [K01999]
KMZ68_23710: ABC transporter substrate-binding protein [K01999]
modC (KMZ68_24595): molybdate transport system ATP-binding protein [K02017; EC 7.3.2.5]
modB (KMZ68_24590): molybdate transport system permease protein [K02018]
KMZ68_12325: substrate-binding domain-containing protein [K02020]
modA (KMZ68_24585): molybdate ABC transporter substrate-binding protein [K02020]
pstB (KMZ68_03520): phosphate transport system ATP-binding protein [K02036; EC 7.3.2.1]
pstC (KMZ68_03510): phosphate transport system permease protein [K02037]
pstA (KMZ68_03515): phosphate transport system permease protein [K02038]
phnC (KMZ68_13070): phosphonate transport system ATP-binding protein [K02041; EC 7.3.2.2]
phnE (KMZ68_13080): phosphonate transport system permease protein [K02042]
phnE (KMZ68_13085): phosphonate transport system permease protein [K02042]
phnD (KMZ68_13075): phosphonate transport system substrate-binding protein [K02044]
cysT (KMZ68_23210): sulfate/thiosulfate transport system permease protein [K02046]
cysW (KMZ68_23205): sulfate/thiosulfate transport system permease protein [K02047]
ccmA (KMZ68_01820): heme exporter protein A [K02193; EC 7.6.2.5]
ccmB (KMZ68_01815): heme exporter protein B [K02194]
ccmD (KMZ68_01805): heme exporter protein D [K02196]
ugpB (KMZ68_00480): sn-glycerol 3-phosphate transport system substrate-binding protein [K05813]
ugpB (KMZ68_03290): sn-glycerol 3-phosphate transport system substrate-binding protein [K05813]
ugpA (KMZ68_00485): sn-glycerol 3-phosphate transport system permease protein [K05814]
ugpE (KMZ68_00490): sn-glycerol 3-phosphate transport system permease protein [K05815]
lptB (KMZ68_00530): lipopolysaccharide export system ATP-binding protein [K06861; EC 7.5.2.5]
lptF (KMZ68_12040): lipopolysaccharide export system permease protein [K07091]
KMZ68_14895: ABC transporter ATP-binding protein [K09810; EC 7.6.2.-]
KMZ68_04650: ABC transporter permease [K09811]
ftsE (KMZ68_04645): cell division transport system ATP-binding protein [K09812]
KMZ68_13460: amino acid ABC transporter permease [K09971]
KMZ68_22400: amino acid ABC transporter substrate-binding protein [K10001]
KMZ68_22395: amino acid ABC transporter permease [K10003]
lptG (KMZ68_12035): lipopolysaccharide export system permease protein [K11720]
urtA (KMZ68_08960): urea transport system substrate-binding protein [K11959]
urtA (KMZ68_23460): urea transport system substrate-binding protein [K11959]
urtB (KMZ68_08965): urea transport system permease protein [K11960]
urtB (KMZ68_23455): urea transport system permease protein [K11960]
urtC (KMZ68_08970): urea transport system permease protein [K11961]
urtC (KMZ68_23450): urea transport system permease protein [K11961]
urtD (KMZ68_08975): urea transport system ATP-binding protein [K11962]
urtD (KMZ68_23445): urea transport system ATP-binding protein [K11962]
urtE (KMZ68_08980): urea transport system ATP-binding protein [K11963]
urtE (KMZ68_23440): urea transport system ATP-binding protein [K11963]
KMZ68_08925: ABC transporter substrate-binding protein [K15576]
ntrB (KMZ68_08930): nitrate/nitrite transport system permease protein [K15577]
ntrB (KMZ68_17875): nitrate/nitrite transport system permease protein [K15577]
